Organism: Populus trichocarpa
Source: MapMan bin assignment (PLAZA 5.0)

Genes assigned to this bin (3):
- LOC18094985 (zeaxanthin epoxidase, chloroplastic)
- LOC7462609 (zeaxanthin epoxidase, chloroplastic)
- LOC7489733 (zeaxanthin epoxidase, chloroplastic)

MapMan bin: Photosynthesis > photophosphorylation > photosystem II > photosynthetic acclimation > non-photochemical quenching (NPQ) > qE/qZ-type quenching > xanthophyll cycle > zeaxanthin epoxidase (ZEP)
Identifier: 1.1.1.5.3.1.2.2
Parent bin: Photosynthesis > photophosphorylation > photosystem II > photosynthetic acclimation > non-photochemical quenching (NPQ) > qE/qZ-type quenching > xanthophyll cycle
